EMBL GEMs Buchnera aphidicola str Sg Schizaphis graminum: Putative Transporters
Organism: Buchnera aphidicola str Sg Schizaphis graminum
5 reactions.
The model file names no subsystems; reactions are grouped by the subsystem or pathway that their identifiers have in BiGG, VMH, KEGG or MetaCyc, so a group may be only a fragment of its pathway.

1. D-galactarte transport via proton symport, reversible (GALCTt2r)
   D-Galactarate [extracellular space] + H+ [extracellular space] <=> D-Galactarate [cytosol] + H+ [cytosol]

2. D-glucarate transport via proton symport, reversible (GLCRt2r)
   D-Glucarate [extracellular space] + H+ [extracellular space] <=> D-Glucarate [cytosol] + H+ [cytosol]

3. 3-hydroxycinnamic acid transport via proton symport, reversible (HCINNMt2r)
   3-hydroxycinnamic acid [extracellular space] + H+ [extracellular space] <=> 3-hydroxycinnamic acid [cytosol] + H+ [cytosol]

4. 3-(3-hydroxyphenyl)propionate transport via proton symport, reversible (HPPPNt2r)
   3-(3-hydroxy-phenyl)propionate [extracellular space] + H+ [extracellular space] <=> 3-(3-hydroxy-phenyl)propionate [cytosol] + H+ [cytosol]

5. 3-phenylpropionate transport via proton symport, reversible (PPPNt2r)
   H+ [extracellular space] + Phenylpropanoate [extracellular space] <=> H+ [cytosol] + Phenylpropanoate [cytosol]